1354300.3 (emmamglass/ProbioticsAndWomensHealth): Cysteine and methionine metabolism
Organism: Peptoniphilus mikwangii
12 reactions and 16 genes.
The model file names no subsystems; reactions are grouped by the subsystem or pathway that their identifiers have in BiGG, VMH, KEGG or MetaCyc, so a group may be only a fragment of its pathway.
Identifiers like faa:HMPREF0389_01609 are KEGG genes, often of other species, which seem to stand in for this genome's matching genes.

1. L-Serine hydro-lyase (deaminating), EC 4.3.1.17
   L-Serine <-> Dehydroalanine + H2O  (cytosol)
   Genes: faa:HMPREF0389_01609 or ped:ING2D1G_1459

2. Homoserine O-Succinyltransferase, EC 2.3.1.46
   Succinyl-CoA + L-Homoserine -> O-Succinyl-L-homoserine + CoA  (cytosol)
   Genes: meye:TL18_05865

3. Acetyl-CoA:L-homoserine O-acetyltransferase, EC 2.3.1.31
   Acetyl-CoA + L-Homoserine -> O-Acetyl-L-homoserine + CoA  (cytosol)
   Genes: meye:TL18_05865

4. 5-Methylthio-5-deoxy-D-ribose-1-phosphate ketol-isomerase, EC 5.3.1.23
   methylthioribose-1-phosphate <-> methylthioribulose-1-phosphate  (cytosol)
   Genes: cst:CLOST_0386

5. DNA (cytosine-5-)-methyltransferase, EC 2.1.1.37
   S-Adenosyl-L-methionine + DNA cytosine <-> S-Adenosyl-homocysteine + DNA 5-methylcytosine + H+  (cytosol)
   Genes: amij:EQM06_00700 or camz:CVIC12175_0995 or ank:AnaeK_3948 or tped:TPE_0406 or blau:DQQ01_14690 or esu:EUS_06770

6. Methionine Adenosyltransferase, EC 2.5.1.6
   H2O + ATP + L-Methionine -> Phosphate + PPi + S-Adenosyl-L-methionine + H+  (cytosol)
   Genes: phar:NCTC13077_00488

7. L-Methionine methanethiol-lyase (deaminating), EC 4.4.1.11
   H2O + L-Methionine -> MTTL + NH3 + 2-Oxobutyrate  (cytosol)
   Genes: csq:CSCA_2942 or gfe:Gferi_24685

8. L-Cysteate:2-oxoglutarate aminotransferase, EC 2.6.1.1
   L-Cysteate + 2-Oxoglutarate <-> 3-Sulfopyruvate + L-Glutamate  (cytosol)
   Genes: ped:ING2D1G_0033

9. 3-Sulfino-L-Alanine:2-Oxoglutarate Aminotransferase, EC 2.6.1.1
   3-Sulfinoalanine + 2-Oxoglutarate <-> 3-Sulfinopyruvate + L-Glutamate  (cytosol)
   Genes: ped:ING2D1G_0033

10. CGT, EC 2.6.1.1, 2.6.1.3
   Mercaptopyruvate + L-Glutamate <-> 2-Oxoglutarate + L-Cysteine  (cytosol)
   Genes: ped:ING2D1G_0033

11. 2-keto-4-methylthiobutyrate transamination, EC 2.6.1.5, 2.6.1.57
   4-methylthio 2-oxobutyrate + L-Glutamate <-> 2-Oxoglutarate + L-Methionine  (cytosol)
   Genes: mdv:C5Q96_00430

12. L-Cysteine Hydrogen-Sulfide-Lyase (Deaminating; Pyruvate-Forming), EC 4.1.99.1, 4.4.1.1, 4.4.1.28
   H2O + L-Cysteine -> H2S + NH3 + Pyruvate + H+  (cytosol)
   Genes: mig:Metig_0767

Genes: amij:EQM06_00700, camz:CVIC12175_0995, ank:AnaeK_3948, tped:TPE_0406, blau:DQQ01_14690, esu:EUS_06770, faa:HMPREF0389_01609, ped:ING2D1G_1459, meye:TL18_05865, phar:NCTC13077_00488, cst:CLOST_0386, csq:CSCA_2942, gfe:Gferi_24685, ped:ING2D1G_0033, mdv:C5Q96_00430, mig:Metig_0767